Flagellar assembly - Aquibium oceanicum
KEGG pathway meso02040
Organism: Aquibium oceanicum (Prokaryotes > Bacteria > Alphaproteobacteria > Aquibium)
Projected from a reference pathway through KEGG orthologs, so not all of it need apply to this organism.
Only part of this genome's gene assignments is listed here.
Class: Cellular Processes > Cell motility

[Genes]
  flgB (BSQ44_21260): flagellar basal-body rod protein FlgB [K02387]
  flgD (BSQ44_21380): flagellar basal-body rod modification protein FlgD [K02389]
  flgF (BSQ44_21245): flagellar basal-body rod protein FlgF [K02391]
  BSQ44_21285: flagellar biosynthesis protein FlgI [K02394]
  BSQ44_21220: flagellar motor switch protein FliG [K02410]
  fliI (BSQ44_21250): flagellum-specific ATP synthase [K02412; EC 7.4.2.8]
  BSQ44_21330: flagellar motor protein MotB [K02557]
